Auxin signalling

Organism: Sesamum indicum
Source: Plant Reactome R-SIN-5608118; GO: auxin-activated signaling pathway (GO:0009734)

Inferred computationally, by protein orthology, from the curated rice pathway; names of forms and residue numbers follow that pathway's proteins.

Parent pathway: Hormone signaling, transport, and metabolism; Regulation of seed size

Steps (the source gives no order; links and order are inferred where one step's product is used by another):

(1) IAA efflux into nucleus
PIN/IAA [cytosol] => IAA [nucleoplasm]
Where:
  PIN/IAA = complex of PIN protein, IAA
  PIN protein = any of Homologues of PIN 1 (LOC_OS02G50960), LOC105159924, Homologues of PIN 3a (LOC_OS01G45550)
  Homologues of PIN 1 (LOC_OS02G50960) = any of LOC105166523, LOC105158068
  Homologues of PIN 3a (LOC_OS01G45550) = any of LOC105156251, SIN_1013757, SIN_1013758
  IAA = indole-3-acetic acid
Followed by: step 2

(2) TIRI-IAA-AUX/IAA interaction (Auxin binds TIR1 and Aux/IAA)
IAA + AUX/IAA protein + TIR1/AFB like => TIR1-IAA-AUX/IAA complex
Location: nucleoplasm
Where:
  AUX/IAA protein = any of SIN_1010300, Homologues of OsIAA10 - Auxin-responsive Aux/IAA gene family member (LOC_OS02G57250), Homologues of OsIAA11, Homologues of OsIAA18 - Auxin-responsive Aux/IAA gene family member (LOC_OS05G44810)
  Homologues of OsIAA10 - Auxin-responsive Aux/IAA gene family member (LOC_OS02G57250) = any of SIN_1018907, SIN_1009725
  Homologues of OsIAA11 = any of SIN_1012886, SIN_1021838, LOC105171637, LOC105163334
  Homologues of OsIAA18 - Auxin-responsive Aux/IAA gene family member (LOC_OS05G44810) = any of SIN_1010338, SIN_1009544
  TIR1/AFB like = any of Homologues of TIR1, AFB2
  Homologues of TIR1 = any of SIN_1012796, LOC105163185
  TIR1-IAA-AUX/IAA complex = complex of AUX/IAA protein, TIR1/AFB like, IAA
Followed by: step 3

(3) Ubiquitination and degradation of AUX/IAA
Inputs: TIR1-IAA-AUX/IAA complex
Location: nucleoplasm

(4) ARF inactivation by AUX/IAA
ARF + AUX/IAA protein => AUX/IAA-ARF complex
Location: nucleoplasm
Where:
  ARF = any of Homologues of ARF (LOC_Os11g32110), Homologues of ARF (LOC_Os10g33940), SIN_1019783, SIN_1024654, ETT, Homologues of ARF (LOC_Os04g59430), SIN_1019240, Homologues of ARF (LOC_Os04g56850), Homologues of auxin response factor (LOC_OS01G70270), Homologues of auxin response factor 7 (LOC_OS02G35140)
  Homologues of ARF (LOC_Os11g32110) = any of LOC105158218, LOC105165663
  Homologues of ARF (LOC_Os10g33940) = any of LOC105166607, LOC105170291, SIN_1004412, SIN_1005481, SIN_1024122, LOC105161096
  Homologues of ARF (LOC_Os04g59430) = any of SIN_1017131, LOC105159512
  Homologues of ARF (LOC_Os04g56850) = any of LOC105159332, MP
  Homologues of auxin response factor (LOC_OS01G70270) = any of LOC105158218, LOC105165663
  Homologues of auxin response factor 7 (LOC_OS02G35140) = any of SIN_1022857, SIN_1025987
  AUX/IAA-ARF complex = complex of ARF, AUX/IAA protein

(5) ROP activation
ROP-GDP (LOC_Os02g58730-GDP) => ROP-GTP (LOC_Os02g58730-GTP)
Location: cytosol
Activators (+): SIN_1022166
Where:
  ROP-GDP (LOC_Os02g58730-GDP) = complex of LOC105165993, GDP
  ROP-GTP (LOC_Os02g58730-GTP) = complex of LOC105165993, GTP

(6) Clathrin-mediated endocytosis of PIN protein
PIN [plasma membrane] => PIN protein [endosome]
Where:
  PIN = any of Homologues of PIN 1 (LOC_OS02G50960), LOC105159924, Homologues of PIN 3a (LOC_OS01G45550)

Participating genes (38): AFB2, ETT, LOC105156251, LOC105158068, LOC105158218, LOC105159332, LOC105159512, LOC105159924, LOC105161096, LOC105163185, LOC105163334, LOC105165663, LOC105165993, LOC105166523, LOC105166607, LOC105170291, LOC105171637, MP, SIN_1004412, SIN_1005481, SIN_1009544, SIN_1009725, SIN_1010300, SIN_1010338, SIN_1012796, SIN_1012886, SIN_1013757, SIN_1013758, SIN_1017131, SIN_1018907, SIN_1019240, SIN_1019783, SIN_1021838, SIN_1022166, SIN_1022857, SIN_1024122, SIN_1024654, SIN_1025987